DNA replication in Acromyrmex echinatior

Class: Genetic information processing. Proteins placed by automatic annotation (unreviewed entries).

Member: ribonucleoside-diphosphate reductase (EC 1.17.4.1). Genes: G5I_07643 (F4WPG6), G5I_08779 (F4WSE8)
  a 2'-deoxyribonucleoside 5'-diphosphate + [thioredoxin]-disulfide + H2O = a ribonucleoside 5'-diphosphate + [thioredoxin]-dithiol [RHEA:23252]
